L-histidine biosynthesis in Oleiharenicola lentus

Class: Amino-acid biosynthesis. Proteins placed by automatic annotation (unreviewed entries).

Sub-pathway: L-histidine from 5-phospho-alpha-D-ribose 1-diphosphate
Step 1 of 9: ATP phosphoribosyltransferase (EC 2.4.2.17). Genes: hisG (ESB00_00730, A0A4Q1C6N9)
  1-(5-phospho-beta-D-ribosyl)-ATP + diphosphate = 5-phospho-alpha-D-ribose 1-diphosphate + ATP [RHEA:18473]
Step 3 of 9: phosphoribosyl-AMP cyclohydrolase (EC 3.5.4.19); phosphoribosyl-ATP diphosphatase (EC 3.6.1.31). Genes: hisI (ESB00_00695, A0A4Q1C6N6)
  1-(5-phospho-beta-D-ribosyl)-5'-AMP + H2O = 1-(5-phospho-beta-D-ribosyl)-5-[(5-phospho-beta-D-ribosylamino)methylideneamino]imidazole-4-carboxamide [RHEA:20049]
  1-(5-phospho-beta-D-ribosyl)-ATP + H2O = 1-(5-phospho-beta-D-ribosyl)-5'-AMP + diphosphate + H(+) [RHEA:22828]
Step 4 of 9: 1-(5-phosphoribosyl)-5-[(5-phosphoribosylamino)methylideneamino]imidazole-4-carboxamide isomerase (EC 5.3.1.16). Genes: hisA (ESB00_00705, A0A4Q1CD70)
  1-(5-phospho-beta-D-ribosyl)-5-[(5-phospho-beta-D-ribosylamino)methylideneamino]imidazole-4-carboxamide = 5-[(5-phospho-1-deoxy-D-ribulos-1-ylimino)methylamino]-1-(5-phospho-beta-D-ribosyl)imidazole-4-carboxamide [RHEA:15469]
Step 5 of 9: imidazole glycerol-phosphate synthase (EC 4.3.2.10). Genes: hisF (ESB00_00700, A0A4Q1C6P3), hisF (ESB00_07475, A0A4Q1C9Q6)
  5-[(5-phospho-1-deoxy-D-ribulos-1-ylimino)methylamino]-1-(5-phospho-beta-D-ribosyl)imidazole-4-carboxamide + L-glutamine = D-erythro-1-(imidazol-4-yl)glycerol 3-phosphate + 5-amino-1-(5-phospho-beta-D-ribosyl)imidazole-4-carboxamide + L-glutamate + H(+) [RHEA:24793]
Step 5 of 9: imidazole glycerol-phosphate synthase (EC 4.3.2.10); glutaminase (EC 3.5.1.2). Genes: hisH (ESB00_14975, A0A4Q1C412), hisH (ESB00_00710, A0A4Q1C6T7), hisH (ESB00_07480, A0A4Q1C9N6)
  5-[(5-phospho-1-deoxy-D-ribulos-1-ylimino)methylamino]-1-(5-phospho-beta-D-ribosyl)imidazole-4-carboxamide + L-glutamine = D-erythro-1-(imidazol-4-yl)glycerol 3-phosphate + 5-amino-1-(5-phospho-beta-D-ribosyl)imidazole-4-carboxamide + L-glutamate + H(+) [RHEA:24793]
  L-glutamine + H2O = L-glutamate + NH4(+) [RHEA:15889]
Step 6 of 9: imidazoleglycerol-phosphate dehydratase (EC 4.2.1.19); histidinol-phosphatase (EC 3.1.3.15). Genes: hisB (ESB00_00715, A0A4Q1C6F4)
  D-erythro-1-(imidazol-4-yl)glycerol 3-phosphate = 3-(imidazol-4-yl)-2-oxopropyl phosphate + H2O [RHEA:11040]
  L-histidinol phosphate + H2O = L-histidinol + phosphate [RHEA:14465]
Step 7 of 9: histidinol-phosphate transaminase (EC 2.6.1.9). Genes: hisC (ESB00_00720, A0A4Q1C6F9), hisC (ESB00_02045, A0A4Q1C7B9)
  L-histidinol phosphate + 2-oxoglutarate = 3-(imidazol-4-yl)-2-oxopropyl phosphate + L-glutamate [RHEA:23744]
Step 8 of 9: histidinol-phosphatase (EC 3.1.3.15). Genes: hisN (ESB00_03665, A0A4Q1C805)
  L-histidinol phosphate + H2O = L-histidinol + phosphate [RHEA:14465]
Step 9 of 9: histidinol dehydrogenase (EC 1.1.1.23). Genes: hisD (ESB00_00725, A0A4Q1C6F2)
  L-histidinol + 2 NAD(+) + H2O = L-histidine + 2 NADH + 3 H(+) [RHEA:20641]
